A KEGG organism pathway
Organism: Streptomyces xiamenensis (Prokaryotes > Bacteria > Actinomycetota > Streptomyces)
Derived from the reference map by orthology, which does not show that the pathway is active here.

## Interactions and regulation (reference wiring, genes placed by orthology)
Orthophosphate is linked to SXIM_31240 [senX3] (relation type not given).
SXIM_31240 [senX3] activates SXIM_31250 [regX3] by phosphorylation.
SXIM_31250 [regX3] induces expression of SXIM_31830 [pstS]/SXIM_30580 [pstS] and SXIM_31240 [senX3].
Potassium cation activates SXIM_13900 [kdpD]/SXIM_45970 [kdpD].
SXIM_13900 [kdpD]/SXIM_45970 [kdpD] activates SXIM_45980 [kdpE] by phosphorylation.
SXIM_45980 [kdpE] induces expression of SXIM_13870 [kdpA], SXIM_13880 [kdpB] and SXIM_13890 [kdpC].
SXIM_02740 [desK]/SXIM_35970 [desK]/SXIM_29160 [desK] activates SXIM_02730 [desR]/SXIM_35960 [desR]/SXIM_29150 [desR] by phosphorylation.
SXIM_30990 [mprB] activates SXIM_30980 [mprA] by phosphorylation.
SXIM_30980 [mprA] induces expression of SXIM_30970 [pepD]/SXIM_25870 [pepD]/SXIM_37310 [pepD].
CO is linked to SXIM_26270 [devS] (relation type not given).
SXIM_26270 [devS] activates SXIM_27590 [devR] by phosphorylation.
Nitric oxide is linked to SXIM_26270 [devS] (relation type not given).
SXIM_34960 [mtrB]/SXIM_17980 [mtrB] activates SXIM_17990 [mtrA] by phosphorylation.
SXIM_17990 [mtrA] induces expression of SXIM_26830 [dnaA].
SXIM_44030 [glnD] activates SXIM_44020 [glnB].
SXIM_54590 [vanSAc]/SXIM_13630 [vanSAc] activates SXIM_54580 [vanRAc]/SXIM_13620 [vanRAc] by phosphorylation.
SXIM_54580 [vanRAc]/SXIM_13620 [vanRAc] induces expression of SXIM_54620 [vanB], SXIM_54630 [vanH], SXIM_06730 [vanX]/SXIM_54610 [vanX], SXIM_11570 [vanJ]/SXIM_36430 [vanJ]/SXIM_54570 [vanJ] and SXIM_13610 [vanY].

## Genes
SXIM_12260: Alkaline phosphatase D [K01113; EC 3.1.3.1]
SXIM_31240: histidine kinase [K07768; EC 2.7.13.3]
SXIM_31250: two-component system response regulator [K07776]
SXIM_31830: Phosphate ABC transporter, periplasmic phosphate-binding protein [K02040]
SXIM_30580: phosphate abc transporter substrate-binding protein [K02040]
SXIM_44180: RNA polymerase, sigma 28 subunit, FliA/WhiG [K02405]
SXIM_13900: turgor pressure sensor [K07646; EC 2.7.13.3]
SXIM_45970: Osmosensitive K channel His kinase sensor [K07646; EC 2.7.13.3]
SXIM_45980: two-component system response regulator [K07667]
SXIM_13870: K+-transporting ATPase, KdpA [K01546]
SXIM_13880: potassium-transporting ATPase subunit B [K01547; EC 7.2.2.6]
SXIM_13890: potassium-transporting ATPase, C subunit [K01548]
SXIM_32550: protein of unknown function DUF112 transmembrane [K07793]
SXIM_32540: hypothetical protein [K07794]
SXIM_32530: UPF0065 protein yflP [K07795]
SXIM_14420: c4-dicarboxylate abc transporter substrate-binding protein [K07795]
SXIM_08850: cytochrome B561 [K02259; EC 1.17.99.9]
SXIM_02300: levansucrase [K00692; EC 2.4.1.10]
SXIM_30990: two-component system sensor [K07653; EC 2.7.13.3]
SXIM_30980: transcriptional regulator [K07669]
SXIM_30970: protease [K08372; EC 3.4.21.-]
SXIM_25870: protease [K08372; EC 3.4.21.-]
SXIM_37310: protease [K08372; EC 3.4.21.-]
SXIM_34960: two-component system sensor kinase [K07654; EC 2.7.13.3]
SXIM_17980: histidine kinase [K07654; EC 2.7.13.3]
SXIM_17990: DNA-binding response regulator mtrA [K07670]
SXIM_26830: chromosomal replication initiation protein [K02313]
SXIM_54590: two component sensor kinase [K18351; EC 2.7.13.3]
SXIM_13630: integral membrane sensor signal transduction histidine kinase [K18351; EC 2.7.13.3]
SXIM_54580: transcriptional regulator [K18352]
SXIM_13620: two component transcriptional regulator, winged helix family [K18352]
SXIM_54620: D-alanine--D-alanine ligase [K15739; EC 6.1.2.1]
SXIM_54630: D-lactate dehydrogenase [K18347; EC 1.1.1.-]
SXIM_06730: vanx d-Ala-d-Ala metallo dipeptidase m15d [K08641; EC 3.4.13.22]
SXIM_54610: peptidase M15 [K08641; EC 3.4.13.22]
SXIM_13610: peptidase M15B and M15C [K07260; EC 3.4.17.14]
SXIM_11570: StaP protein [K18353]
SXIM_36430: Endonuclease/exonuclease/phosphatase [K18353]
SXIM_54570: StaP [K18353]
SXIM_01800: lantibiotic dehydratase domain-containing protein [K20483; EC 3.13.2.4]
SXIM_36750: C terminus superfamily lantibiotic dehydratase [K20483; EC 3.13.2.4]
SXIM_36760: lanthionine synthetase c-like protein [K20484; EC 3.13.2.4]
SXIM_01810: lanthionine synthetase C family protein [K20484; EC 3.13.2.4]
SXIM_47950: citrate (Pro-3S)-lyase beta subunit [K01644; EC 4.1.3.34]
SXIM_38680: NAD-dependent malic enzyme [K00027; EC 1.1.1.38]
SXIM_40060: malate dehydrogenase (oxaloacetate-decarboxylating) [K00027; EC 1.1.1.38]
SXIM_02740: histidine kinase [K07778; EC 2.7.13.3]
SXIM_35970: two-component system histidine kinase [K07778; EC 2.7.13.3]
SXIM_29160: sensor kinase [K07778; EC 2.7.13.3]
SXIM_02730: two component transcriptional regulator, LuxR family [K07693]
SXIM_35960: two-component system response regulator [K07693]
SXIM_29150: two component system response regulator [K07693]
SXIM_26270: two-component system sensor kinase [K07682; EC 2.7.13.3]
SXIM_27590: LuxR family transcriptional regulator [K07695]
SXIM_36250: flp pilus assembly protein CpaB [K02279]
SXIM_36260: septum site-determining protein [K02282]
SXIM_36290: Type II/IV secretory protein [K02283; EC 7.4.2.8]
SXIM_24450: helicase/secretion neighborhood ATPase [K02283; EC 7.4.2.8]
SXIM_36300: type II secretion system F domain protein [K12510]
SXIM_24440: integral membrane protein [K12510]
SXIM_36310: integral membrane protein [K12511]
SXIM_44030: pii uridylyl-transferase [K00990; EC 2.7.7.59]
SXIM_44020: nitrogen regulatory protein P-II [K04751]
SXIM_04560: glutamine synthetase catalytic region [K01915; EC 6.3.1.2]
SXIM_11290: glutamine synthetase [K01915; EC 6.3.1.2]
SXIM_11340: glutamine synthetase [K01915; EC 6.3.1.2]
SXIM_11480: glutamine synthetase [K01915; EC 6.3.1.2]
SXIM_36110: L-glutamine synthetase [K01915; EC 6.3.1.2]
SXIM_41850: beta-ketoadipyl CoA thiolase [K00626; EC 2.3.1.9]
SXIM_18670: putative acetyl-CoA acetyltransferase [K00626; EC 2.3.1.9]
SXIM_21130: sodium:dicarboxylate symporter [K11103]
SXIM_16620: sodium:dicarboxylate symporter [K11103]
SXIM_24580: transcriptional regulator, Crp/Fnr family protein [K10914]
SXIM_53750: transcriptional regulator, Crp/Fnr family [K10914]
SXIM_12440: glutaminase [K01425; EC 3.5.1.2]
SXIM_00600: PKD domain containing protein [K08738]
SXIM_26240: cytochrome oxidase subunit i [K00425; EC 7.1.1.7]
SXIM_26250: cytochrome C oxidase assembly protein [K00426; EC 7.1.1.7]
SXIM_41340: protein tyrosine phosphatase [K25307; EC 3.1.3.48]
SXIM_52980: pectinesterase [K01051; EC 3.1.1.11]
SXIM_05740: glycoside hydrolase family 9 [K01179; EC 3.2.1.4]
SXIM_41680: glycoside hydrolase family 5 [K01179; EC 3.2.1.4]
SXIM_16110: endoglucanase [K01179; EC 3.2.1.4]
SXIM_47450: endoglucanase [K01179; EC 3.2.1.4]
SXIM_43350: 1,4-beta cellobiohydrolase [K01179; EC 3.2.1.4]
SXIM_49970: glycoside hydrolase family 5 [K01179; EC 3.2.1.4]
SXIM_39610: cellulose 1,4-beta-cellobiosidase [K19668; EC 3.2.1.91]
SXIM_39640: cellulose 1,4-beta-cellobiosidase [K19668; EC 3.2.1.91]

The pathway described above: Two-component system - Streptomyces xiamenensis
KEGG pathway sxi02020
Class: Environmental Information Processing > Signal transduction

Two-component signal transduction systems enable bacteria to sense, respond, and adapt to changes in their environment or in their intracellular state. Each two-component system consists of a sensor protein-histidine kinase (HK) and a response regulator (RR). In the prototypical two-component pathway, the sensor HK phosphorylates its own conserved His residue in response to a signal(s) in the environment. Subsequently, the phosphoryl group of HK is transferred onto a specific Asp residue on the RR. The activated RR can then effect changes in cellular physiology, often by regulating gene expression. Two-component pathways thus often enable cells to sense and respond to stimuli by inducing changes in transcription.
